EMBL GEMs Dysgonomonas gadei ATCC BAA 286: Membrane bioenergetics
Organism: Dysgonomonas gadei ATCC BAA 286
3 reactions and 2 genes.
The model file names no subsystems; reactions are grouped by the subsystem or pathway that their identifiers have in BiGG, VMH, KEGG or MetaCyc, so a group may be only a fragment of its pathway.

1. FMN reductase  NADPH dependent (FMNRy)
   FMN + H+ + NADPH => NADP+ + Flavin mononucleotide reduced  (cytosol)
   Genes: WP_006798264.1

2. Menauinol oxidase  72 protons (CYTB_B3)
   4 H+ [cytosol] + 0.5 O2 [cytosol] + Menaquinol 7 [cytosol] => H2O [cytosol] + 4 H+ [extracellular space] + Menaquinone 7 [cytosol]

3. NADH dehydrogenase  Menaquinone 7  no proton (NADH4)
   H+ + NADH + Menaquinone 7 => NAD+ + Menaquinol 7  (cytosol)
   Genes: WP_006799834.1